AMP biosynthesis via salvage pathway in Clostridium butyricum E4 str. BoNT E BL5262

Class: Purine metabolism. Proteins placed by automatic annotation (unreviewed entries).

Sub-pathway: AMP from ADP
Step 1 of 1: adenylate kinase (EC 2.7.4.3). Genes: adk (CLP_4011, C4IF34)
  AMP + ATP = 2 ADP [RHEA:12973]

Sub-pathway: AMP from adenine
Step 1 of 1: adenine phosphoribosyltransferase (EC 2.4.2.7). Genes: apt (CLP_1324, C4IKU1)
  AMP + diphosphate = 5-phospho-alpha-D-ribose 1-diphosphate + adenine [RHEA:16609]
